One subsystem of EMBL GEMs Acinetobacter tandoii DSM 14970 CIP 107469, a genome-scale metabolic model of Acinetobacter tandoii DSM 14970 CIP 107469: 3 reactions and 2 genes.
The model file names no subsystems; reactions are grouped by the subsystem or pathway that their identifiers have in BiGG, VMH, KEGG or MetaCyc, so a group may be only a fragment of its pathway.

1. L-2,3,4,5-tetrahydrodipicolinate N2-acetyltransferase, EC 2.3.1.89
   Acetyl-CoA + H2O + 2,3,4,5-Tetrahydrodipicolinate -> CoA + N-Acetyl-L-2-amino-6-oxopimelate  (cytosol)
   Genes: WP_016167049.1

2. E N-acetyl-L,L-diaminopimelate aminotransferase, EC 2.6.1.-
   L-Glutamate + N-Acetyl-L-2-amino-6-oxopimelate <-> 2-Oxoglutarate + N6-Acetyl-LL-2,6-diaminoheptanedioate  (cytosol)
   Genes: WP_016166730.1

3. N-acetyl-L,L-diaminopimelate deacetylase, EC 3.5.1.47
   H2O + N6-Acetyl-LL-2,6-diaminoheptanedioate <-> LL-2,6-Diaminoheptanedioate + Acetate  (cytosol)

Genes: WP_016166730.1, WP_016167049.1

Subsystem: Lysine biosynthesis